GMP biosynthesis in Terrapene triunguis

Class: Purine metabolism. Proteins placed by automatic annotation (unreviewed entries).

Sub-pathway: GMP from XMP (L-Gln route)
Step 1 of 1: GMP synthase (glutamine-hydrolyzing) (EC 6.3.5.2). Genes: GMPS (A0A674I8W5)
  XMP + L-glutamine + ATP + H2O = GMP + L-glutamate + AMP + diphosphate + 2 H(+) [RHEA:11680]
